Organism: Legionella oakridgensis ATCC 33761 = DSM 21215. Proteins placed by automatic annotation (unreviewed entries).

Sub-pathway: chorismate from D-erythrose 4-phosphate and phosphoenolpyruvate
Step 2 of 7: 3-dehydroquinate synthase (EC 4.2.3.4). Genes: aroB (Loa_01159, W0BA31)
  7-phospho-2-dehydro-3-deoxy-D-arabino-heptonate = 3-dehydroquinate + phosphate [RHEA:21968]
Step 3 of 7: 3-dehydroquinate dehydratase (EC 4.2.1.10). Genes: aroQ (Loa_00777, W0B924)
  3-dehydroquinate = 3-dehydroshikimate + H2O [RHEA:21096]
Step 4 of 7: shikimate dehydrogenase (NADP(+)) (EC 1.1.1.25). Genes: aroE (Loa_02751, W0BHY1)
  shikimate + NADP(+) = 3-dehydroshikimate + NADPH + H(+) [RHEA:17737]
Step 6 of 7: 3-phosphoshikimate 1-carboxyvinyltransferase (EC 2.5.1.19). Genes: aroA (Loa_01794, W0BF89)
  3-phosphoshikimate + phosphoenolpyruvate = 5-O-(1-carboxyvinyl)-3-phosphoshikimate + phosphate [RHEA:21256]
Step 7 of 7: chorismate synthase (EC 4.2.3.5). Genes: Loa_00897 (W0BDH7)
  5-O-(1-carboxyvinyl)-3-phosphoshikimate = chorismate + phosphate [RHEA:21020]

Not placed at a step:
Other members. Genes: Loa_00898 (W0B9D1)

Pathway: chorismate biosynthesis (metabolic intermediate biosynthesis) in Legionella oakridgensis ATCC 33761 = DSM 21215.
